C4 photosynthetic carbon assimilation cycle, PEPCK type

Organism: Cannabis sativa Purple Kush
Source: Csativa_pkCyc enzyme list, placed on PMN pathways by enzyme name (computationally predicted pathway/genome database)

Steps:
1. pyruvate + L-glutamate <=> L-alanine + 2-oxoglutarate (EC 2.6.1.2; ALANINE-AMINOTRANSFERASE-RXN)
   no enzyme is linked to this step in the database
   follows step 3
2. L-alanine => L-alanine [out] (TRANS-RXN-399)
   no enzyme is linked to this step in the database
3. 2-oxoglutarate + L-alanine <=> L-glutamate + pyruvate (EC 2.6.1.2; RXN-13698)
   no enzyme is linked to this step in the database
   follows step 1
4. pyruvate + phosphate + ATP <=> H+ + phosphoenolpyruvate + AMP + diphosphate (EC 2.7.9.1; PYRUVATEORTHOPHOSPHATE-DIKINASE-RXN)
   enzyme: pyruvate phosphate dikinase, encoded by PK19685.1
5. phosphoenolpyruvate => phosphoenolpyruvate [out] (TRANS-RXN-400)
   no enzyme is linked to this step in the database
6. phosphoenolpyruvate + hydrogen carbonate => phosphate + oxaloacetate (EC 4.1.1.31; PEPCARBOX-RXN)
   enzyme: phosphoenolpyruvate carboxylase, encoded by PK11281.1, PK16951.1, PK14326.1
   follows step 4
7. oxaloacetate + L-glutamate <=> L-aspartate + 2-oxoglutarate (EC 2.6.1.1; ASPAMINOTRANS-RXN)
   enzyme: aspartate transaminase, encoded by PK07303.1, PK15015.1, PK16405.1, PK11766.1, PK15310.1, PK22897.1, PK26294.1, PK28500.1, PK29742.1, PK14441.1, PK23533.1, PK25561.1, PK24142.1, PK27916.1, PK10143.1, PK17814.1
   follows step 9
8. L-aspartate => L-aspartate [out] (TRANS-RXN-373)
   no enzyme is linked to this step in the database
9. L-aspartate + 2-oxoglutarate <=> L-glutamate + oxaloacetate (EC 2.6.1.1; RXN-13697)
   no enzyme is linked to this step in the database
   follows step 7
10. H+ + NADPH + oxaloacetate <=> (S)-malate + NADP+ (EC 1.1.1.82; MALATE-DEHYDROGENASE-NADP+-RXN)
   enzyme: malate dehydrogenase (NADP), encoded by PK24404.1, PK11345.1, PK10261.1, PK07525.1
   follows step 6
11. (S)-malate => (S)-malate [out] (TRANS-RXN-374)
   no enzyme is linked to this step in the database
12. (S)-malate + NADP+ => pyruvate + CO2 + NADPH (EC 1.1.1.40; MALIC-NADP-RXN)
   enzyme: malate dehydrogenase, encoded by PK24404.1, PK11345.1, PK10261.1, PK24009.1, PK27058.1, PK03483.1, PK23288.1, PK21333.1, PK23367.1, PK03151.1, PK14817.1, PK15071.1, PK07525.1
   follows step 10
13. oxaloacetate + ATP <=> CO2 + phosphoenolpyruvate + ADP (EC 4.1.1.49; PEPCARBOXYKIN-RXN)
   enzyme: phosphoenolpyruvate carboxykinase (ATP), encoded by PK10275.1, PK21789.1, PK29233.1, PK27049.1, PK26764.1, PK12228.1
   follows step 9, 6
14. CO2 + H2O <=> hydrogen carbonate + H+ (EC 4.2.1.1; RXN0-5224)
   enzyme: carbonic anhydrase, encoded by PK06444.1, PK09079.1, PK12315.1, PK28657.1, PK03975.1, PK17438.1, PK17213.1, PK23325.1, PK02076.1, PK06403.1, PK20701.1, PK21222.1, PK01888.1, PK01046.1, PK12235.1, PK11318.1, PK04259.1
   follows step 12

Genes (56): PK19685.1, PK11281.1, PK16951.1, PK14326.1, PK07303.1, PK15015.1, PK16405.1, PK11766.1, PK15310.1, PK22897.1, PK26294.1, PK28500.1, PK29742.1, PK14441.1, PK23533.1, PK25561.1, PK24142.1, PK27916.1, PK10143.1, PK17814.1, PK24404.1, PK11345.1, PK10261.1, PK07525.1, PK24009.1, PK27058.1, PK03483.1, PK23288.1, PK21333.1, PK23367.1, PK03151.1, PK14817.1, PK15071.1, PK10275.1, PK21789.1, PK29233.1, PK27049.1, PK26764.1, PK12228.1, PK06444.1, PK09079.1, PK12315.1, PK28657.1, PK03975.1, PK17438.1, PK17213.1, PK23325.1, PK02076.1, PK06403.1, PK20701.1, PK21222.1, PK01888.1, PK01046.1, PK12235.1, PK11318.1, PK04259.1

Identifier: PWY-7117
Synonyms: C4 photosynthesis, PEPCK type
Pathway class: Photosynthesis
Expected taxonomic range: Magnoliopsida; Poaceae
Expected taxonomic range: Poaceae
References: PMID 17337522, 8215437, 20188622

Summary (from the reference record of this pathway):
RUBISCO (ribulose bisphosphate carboxylase/oxygenase) has both carboxylase (photosynthetic CO2 fixation) and oxygenase (photorespiration) activities. The carboxylase activity requires high CO2/O2 ratio to fix CO2, whereas the oxygenase activity acts at a decreased CO2/O2 ratio. At the time when RUBISCO first evolved, atmospheric CO2 concentration was very high and favored its carboxylase activity. However, later in evolution, atmospheric O2 began to rise and RUBISCO's oxygenase activity increased while carboxylase activity decreased. At current CO2 levels, photorespiration can reduce photosynthesis by more than 40%. C4 plants have evolved to respond to lowered CO2 level. The C4 photosynthetic carbon assimilation cycle depends on a specific Kranz anatomy to transport CO2 from the mesophyll cells to bundle sheath cells via C4 acids. Once inside the bundle sheath cells, CO2 is released from the C4 acids and thus generates a much higher concentration of CO2 to achieve a suppression of photorespiration and maximization of photosynthesis. There are at least three variations of the C4 photosynthetic carbon assimilation cycle in plants, namely the NADP-ME, NAD-ME, or PEPCK type. The major difference between the NADP- and NAD-ME types is the cosubstrate (NADP v.s. NAD) used by the malic enzyme that releases CO2 from malate. The PEPCK type employs a phosphoenolpyruvate carboxykinase to release CO2 from the C4 acid oxaloacetate (OAA). Depicted here is the PEPCK (phosphoenolpyruvate carboxykinase) variant. Note that the pathway spans two cell types, mesophyll and bundle sheath. The initial CO2 fixation occurs in the mesophyll cells in the form of OAA which is subsequently converted to aspartate. Aspartate enters the bundle sheath cells and is converted to back to OAA. Inside the bundle sheathe cells CO2 is released from OAA by PEPCK. Pyruvate reenters the mesophyll cells and replenishes phosphoenolpyruvate. While not all OAAs initially formed in the mesophyll cells following carbon fixation are converted to aspartate. Some are converted to malate. Malate enters the bundle sheath cells and releases CO2 by a malic enzyme, similar to the NAD-ME C4 pathway. The major reason for a NAD-ME portion of C4 pathway in the PEPCK type is to provide NADH in the bundle sheath cells [PMID 20188622]. NADH can be used for the production of ATP that is required to drive the PEPCK reaction.
